Valine, leucine and isoleucine degradation in Geodermatophilus soli DSM 45843
Subsystem of EMBL GEMs Geodermatophilus soli DSM 45843, a genome-scale metabolic model of Geodermatophilus soli DSM 45843. It holds 4 reactions and 3 genes.
The model file names no subsystems; reactions are grouped by the subsystem or pathway that their identifiers have in BiGG, VMH, KEGG or MetaCyc, so a group may be only a fragment of its pathway.

1. 3-hydroxyacyl-CoA dehydratase (3-hydroxyisobutyryl-CoA) (mitochondria) (ECOAH12), EC 4.2.1.17
   H2O + 2-Methylprop-2-enoyl-CoA → (S)-3-Hydroxyisobutyryl-CoA  (cytosol)

2. 2 Methylprop 2 enoyl CoA  2 Methylbut 2 enoyl CoA (ECOAH9ir), EC 4.2.1.17
   H2O + Trans-2-Methylbut-2-enoyl-CoA ⇌ (S)-3-Hydroxy-2-methylbutyryl-CoA  (cytosol)
   Genes: WP_091247107.1

3. 3 hydroxyacyl CoA dehydrogenase  2 Methylacetoacetyl CoA (HACD9), EC 1.1.1.35
   NAD+ + (S)-3-Hydroxy-2-methylbutyryl-CoA ⇌ H+ + NADH + 2-Methyl-3-acetoacetyl-CoA  (cytosol)

4. 2-Methylacetyl-CoA thiolase (MACCOAT), EC 2.3.1.9
   CoA + 2-Methyl-3-acetoacetyl-CoA → Acetyl-CoA + Propanoyl-CoA  (cytosol)
   Genes: WP_091238602.1 or WP_091247134.1

Genes: WP_091247107.1, WP_091238602.1, WP_091247134.1